Malonyl-CoA biosynthesis in Scheffersomyces stipitis CBS 6054

Class: Lipid metabolism. Proteins placed by automatic annotation (unreviewed entries).

Sub-pathway: malonyl-CoA from acetyl-CoA
Step 1 of 1: biotin carboxylase (EC 6.3.4.14); acetyl-CoA carboxylase (EC 6.4.1.2). Genes: ACC1 (PICST_81158, A3GH39)
  N(6)-biotinyl-L-lysyl-[protein] + hydrogencarbonate + ATP = N(6)-carboxybiotinyl-L-lysyl-[protein] + ADP + phosphate + H(+) [RHEA:13501]
  hydrogencarbonate + acetyl-CoA + ATP = malonyl-CoA + ADP + phosphate + H(+) [RHEA:11308]
